One subsystem of Minicystis-rosea (paromita98/RECONSTRUCTION-OF-GENOME-SCALE-METABOLIC-MODEL), a genome-scale metabolic model of Minicystis rosea: 5 reactions and 3 genes.

- Adenylosuccinate <=> AMP + Fumarate in the cytosol. N6-(1,2-dicarboxyethyl)AMP AMP-lyase (fumarate-forming) (EC 4.3.2.2), encoded by NZ_CP016211_1_10527891_10526605.
- SAICAR <=> H+ + Fumarate + AICAR in the cytosol. 1-(5'-Phosphoribosyl)-5-amino-4-(N-succinocarboxamide)-imidazole AMP-lyase (EC 4.3.2.2), encoded by NZ_CP016211_1_10527891_10526605.
- 10-Formyltetrahydrofolate + AICAR <=> Tetrahydrofolate + FAICAR in the cytosol. 10-Formyltetrahydrofolate:5'-phosphoribosyl-5-amino-4-imidazolecarboxamide formyltransferase (EC 2.1.2.3), encoded by NZ_CP016211_1_3219268_3220836.
- H2O + IMP <=> FAICAR in the cytosol. IMP 1,2-hydrolase (decyclizing) (EC 3.5.4.10), encoded by NZ_CP016211_1_3219268_3220836.
- ATP + L-Aspartate + 5'-Phosphoribosyl-4-carboxy-5-aminoimidazole => H+ + ADP + Phosphate + SAICAR in the cytosol. 1-(5-Phosphoribosyl)-5-amino-4-carboxyimidazole:L-aspartate ligase (ADP-forming) (EC 6.3.2.6), encoded by NZ_CP016211_1_13139711_13140556.

Subsystem: inosine-5'-phosphate biosynthesis II